Fatty acid beta-oxidation in Piptocephalis cylindrospora

Class: Lipid metabolism. Proteins placed by automatic annotation (unreviewed entries).

Member: enoyl-CoA hydratase 2 (EC 4.2.1.119); (3R)-hydroxyacyl-CoA dehydrogenase (EC 1.1.1.n12). Genes: BJ684DRAFT_21019 (A0A4P9Y119)
  a (3R)-3-hydroxyacyl-CoA = a (2E)-enoyl-CoA + H2O [RHEA:26526]
  a (3R)-3-hydroxyacyl-CoA + NAD(+) = a 3-oxoacyl-CoA + NADH + H(+) [RHEA:32711]
